# DNA damage response > DNA damage sensing and signalling > DNA damage checkpoint activation

Organism: Triticum turgidum
Source: MapMan bin assignment (PLAZA 5.0)

DNA damage response > DNA damage sensing and signalling > DNA damage checkpoint activation > ATR-ATRIP DNA damage sensor complex (4):
TRITD7Av1G274410 TRITD7Bv1G227030 TRITD6Av1G022880 TRITD6Bv1G031930

DNA damage response > DNA damage sensing and signalling > DNA damage checkpoint activation > 9-1-1 DNA damage sensor complex (8):
TRITD2Av1G222680, TRITD2Bv1G184820, TRITD4Av1G075820, TRITD4Av1G244060, TRITD4Av1G244140, TRITD4Bv1G099150, TRITD7Av1G017660, TRITD7Av1G017750

DNA damage response > DNA damage sensing and signalling > DNA damage checkpoint activation > 9-1-1 complex recruiting factor (RAD17) (2):
TRITD4Bv1G138230, TRITD4Av1G031420

DNA damage response > DNA damage sensing and signalling > DNA damage checkpoint activation > checkpoint activation factor (MEI1) (2):
TRITD4Av1G165740, TRITD4Bv1G036750

Identifier: 14.1.3
Parent bin: DNA damage response > DNA damage sensing and signalling
Child terms with annotated genes: DNA damage response > DNA damage sensing and signalling > DNA damage checkpoint activation > ATR-ATRIP DNA damage sensor complex (4); DNA damage response > DNA damage sensing and signalling > DNA damage checkpoint activation > 9-1-1 DNA damage sensor complex (8); DNA damage response > DNA damage sensing and signalling > DNA damage checkpoint activation > 9-1-1 complex recruiting factor (RAD17) (2); DNA damage response > DNA damage sensing and signalling > DNA damage checkpoint activation > checkpoint activation factor (MEI1) (2)
